Organism: Hebeloma cylindrosporum. Proteins placed by automatic annotation (unreviewed entries).

Sub-pathway: D-ribose 5-phosphate from D-ribulose 5-phosphate (non-oxidative stage)
Step 1 of 1: ribose-5-phosphate isomerase (EC 5.3.1.6). Genes: M413DRAFT_443605 (A0A0C2YRQ2)
  aldehydo-D-ribose 5-phosphate = D-ribulose 5-phosphate [RHEA:14657]

Sub-pathway: D-glyceraldehyde 3-phosphate and beta-D-fructose 6-phosphate from D-ribose 5-phosphate and D-xylulose 5-phosphate (non-oxidative stage)
Step 2 of 3: transaldolase (EC 2.2.1.2). Genes: M413DRAFT_449709 (A0A0C2Y329), M413DRAFT_443711 (A0A0C2YS23), M413DRAFT_441550 (A0A0C3CRB5)
  D-sedoheptulose 7-phosphate + D-glyceraldehyde 3-phosphate = D-erythrose 4-phosphate + beta-D-fructose 6-phosphate [RHEA:17053]

Sub-pathway: D-ribulose 5-phosphate from D-glucose 6-phosphate (oxidative stage)
Step 1 of 3: glucose-6-phosphate dehydrogenase (NADP(+)) (EC 1.1.1.49); glucose-6-phosphate dehydrogenase [NAD(P)(+)] (EC 1.1.1.363). Genes: M413DRAFT_441239 (A0A0C3CBK9)
  D-glucose 6-phosphate + NADP(+) = 6-phospho-D-glucono-1,5-lactone + NADPH + H(+) [RHEA:15841]
Step 2 of 3: 6-phosphogluconolactonase (EC 3.1.1.31). Genes: M413DRAFT_16050 (A0A0C3CV42)
  6-phospho-D-glucono-1,5-lactone + H2O = 6-phospho-D-gluconate + H(+) [RHEA:12556]
Step 3 of 3: phosphogluconate dehydrogenase (NADP(+)-dependent, decarboxylating) (EC 1.1.1.44). Genes: M413DRAFT_439703 (A0A0C2YE00)
  6-phospho-D-gluconate + NADP(+) = D-ribulose 5-phosphate + CO2 + NADPH [RHEA:10116]

Sub-pathway: D-xylulose 5-phosphate from D-ribulose 5-phosphate (non-oxidative stage)
Step 1 of 1: ribulose-phosphate 3-epimerase (EC 5.1.3.1). Genes: M413DRAFT_440022 (A0A0C3CWT1)
  D-ribulose 5-phosphate = D-xylulose 5-phosphate [RHEA:13677]

Not placed at a step:
Other members. Genes: M413DRAFT_410773 (A0A0C3CAK0)

Pathway: pentose phosphate pathway (carbohydrate degradation) in Hebeloma cylindrosporum.
